Pathway: Measles - Microcebus murinus (gray mouse lemur)
KEGG pathway mmur05162
Organism: Microcebus murinus (gray mouse lemur) (Eukaryotes > Animals > Mammals > Primates)
Derived from the reference map by orthology, which does not show that the pathway is active here.
Class: Human Diseases > Infectious disease: viral

Interactions and regulation (reference wiring, genes placed by orthology)
  CD46 binds MSN.
  RIGI activates MAVS.
  MAVS activates TRAF3/105859313 [TRAF3] and CHUK group (CHUK, IKBKB, IKBKG, 105867131 [IKBKA]).
  TRAF3/105859313 [TRAF3] activates the complex of IKBKE + TBK1.
  The complex of IKBKE + TBK1 activates IRF3 by phosphorylation.
  IRF3 induces expression of 105874211 [IFNA] group (105874211 [IFNA], 105874212 [IFNA], 105874214 [IFNA], 105874217 [IFNA]) and IFNB1.
  CHUK group activates NFKBIB/NFKBIA.
  IFIH1 activates MAVS.
  NFKB1/RELA induces expression of 105874211 [IFNA] group and IFNB1.
  TLR2/TLR4 activates MYD88.
  MYD88 activates IRAK1/IRAK4.
  IRAK1/IRAK4 activates TRAF6.
  TRAF6 activates the complex of MAP3K7 + TAB2.
  The complex of MAP3K7 + TAB2 activates CHUK group by phosphorylation.
  The complex of MAP3K7 + TAB2 indirectly activates MAPK8/MAPK10/MAPK9.
  MAPK8/MAPK10/MAPK9 activates JUN/FOS.
  JUN/FOS induces expression of IL1A/IL1B, IL6 and IL12A/IL12B.
  TLR7/105875040 [TLR9] activates MYD88.
  IRAK1/IRAK4 activates IRF7.
  IRF7 induces expression of 105874211 [IFNA] group and IFNB1.
  IFNB1 group (IFNB1, 105874211 [IFNA], 105874212 [IFNA], 105874214 [IFNA], 105874217 [IFNA]) activates IFNAR1/IFNAR2.
  IFNAR1/IFNAR2 binds JAK1/TYK2.
  JAK1/TYK2 activates STAT1/STAT2 by phosphorylation.
  STAT1/STAT2 binds IRF9.
  IRF9 induces expression of OAS3/OAS2/OAS1, ADAR, MX1/MX2 and EIF2AK2.
  RACK1 binds IFNAR1/IFNAR2 and STAT1/STAT2.
  TNFAIP3 inhibits TRAF6.
  NFKB1/RELA induces expression of IL1A/IL1B, IL6 and IL12A/IL12B.
  EIF2AK2 phosphorylates EIF2S1.
  FASLG activates FAS.
  FAS activates FADD.
  FADD activates CASP8.
  CASP8 activates CASP3/105880624 [CASP3] and BID.
  BID activates BAX and BAK1.
  RCHY1 inhibits TP53 by ubiquitination.
  TP73 induces expression of BBC3.
  TRADD activates FADD.
  BAD inhibits BCL2 and BCL2L1/105867140 [BCL2L1]/105870495 [BCL2L1].
  BCL2 inhibits BAX and BAK1.
  CYCS/105876468 [CYC]/105883029 [CYC] activates CASP9.
  CASP9 activates CASP3/105880624 [CASP3].
  APAF1 activates CASP9.
  CDKN1B inhibits the complex of CCND1 group (CCND1, CCND2, CCND3, CCNE2, CCNE1) + CDK4/CDK6/CDK2.
  IL2 activates IL2RA/IL2RB/IL2RG.
  IL2RA/IL2RB/IL2RG binds JAK1/JAK3.
  JAK1/JAK3 activates STAT3/STAT5B/105859421 [STAT5A] by phosphorylation.
  CD28 indirectly activates PIK3R2 group (PIK3R2, PIK3R3, PIK3R1, PIK3CA, PIK3CB, PIK3CD).
  PIK3R2 group activates Phosphatidylinositol-3,4,5-trisphosphate.
  Phosphatidylinositol-3,4,5-trisphosphate activates AKT1/AKT3/AKT2.
  AKT1/AKT3/AKT2 inhibits GSK3B by phosphorylation.
  CBLB inhibits PIK3R2 group by ubiquitination.
  SLAMF1 inhibits and represses expression of IL12A/IL12B.
  FCGR2B inhibits and represses expression of IL12A/IL12B.

Genes
  PIK3CA (105855821): phosphatidylinositol 4,5-bisphosphate 3-kinase catalytic subunit alpha isoform isoform X1 [K00922; EC 2.7.1.153]
  PIK3CB (105862660): phosphatidylinositol 4,5-bisphosphate 3-kinase catalytic subunit beta isoform isoform X1 [K00922; EC 2.7.1.153]
  PIK3CD (105886063): phosphatidylinositol 4,5-bisphosphate 3-kinase catalytic subunit delta isoform isoform X1 [K00922; EC 2.7.1.153]
  APAF1 (105883940): apoptotic protease-activating factor 1 [K02084]
  CDK4 (105877995): cyclin-dependent kinase 4 [K02089; EC 2.7.11.22]
  CDK6 (105879410): cyclin-dependent kinase 6 [K02091; EC 2.7.11.22]
  BAD (105878474): bcl2-associated agonist of cell death [K02158]
  BAX (105865602): apoptosis regulator BAX isoform X2 [K02159]
  BCL2 (105876728): apoptosis regulator Bcl-2 [K02161]
  105880624: caspase 3 [K02187; EC 3.4.22.56]
  CASP3 (105882502): caspase-3 isoform X2 [K02187; EC 3.4.22.56]
  CDK2 (105864946): cyclin-dependent kinase 2 isoform X1 [K02206; EC 2.7.11.22]
  FADD (105867530): FAS-associated death domain protein [K02373]
  NFKB1 (105874819): nuclear factor NF-kappa-B p105 subunit isoform X1 [K02580]
  NFKBIB (105876808): NF-kappa-B inhibitor beta [K02581]
  PIK3R2 (105855026): phosphatidylinositol 3-kinase regulatory subunit beta [K02649]
  PIK3R3 (105877483): phosphatidylinositol 3-kinase regulatory subunit gamma isoform X1 [K02649]
  PIK3R1 (105881219): phosphatidylinositol 3-kinase regulatory subunit alpha isoform X1 [K02649]
  GSK3B (105879917): glycogen synthase kinase-3 beta isoform X1 [K03083; EC 2.7.11.26]
  CSNK2A2 (105859799): casein kinase II subunit alpha' [K03097; EC 2.7.11.1]
  CSNK2A1 (105865954): casein kinase II subunit alpha [K03097; EC 2.7.11.1]
  CSNK2B (105858130): casein kinase II subunit beta isoform X1 [K03115]
  TRADD (105859037): tumor necrosis factor receptor type 1-associated DEATH domain protein [K03171]
  105859313: TNF receptor-associated factor 3 [K03174]
  TRAF3 (105861087): TNF receptor-associated factor 3 isoform X1 [K03174]
  TRAF6 (105856828): TNF receptor-associated factor 6 isoform X1 [K03175; EC 2.3.2.27]
  EIF2S1 (105880242): LOW QUALITY PROTEIN: eukaryotic translation initiation factor 2 subunit 1 [K03237]
  EIF3H (105863708): translation initiation factor 3 subunit H [K03247]
  105854849: LOW QUALITY PROTEIN: heat shock cognate 71 kDa protein-like [K03283]
  105858167: heat shock 70 kDa protein 1 [K03283]
  105858168: heat shock 70 kDa protein 1-like [K03283]
  HSPA6 (105873559): heat shock 70 kDa protein 6 [K03283]
  HSPA8 (105885170): heat shock cognate 71 kDa protein [K03283]
  CD46 (105868176): membrane cofactor protein [K04007]
  FOS (105858849): proto-oncogene c-Fos [K04379]
  IL1A (105859191): interleukin-1 alpha isoform X1 [K04383]
  FASLG (105871667): tumor necrosis factor ligand superfamily member 6 [K04389]
  FAS (105871657): tumor necrosis factor receptor superfamily member 6 [K04390]
  CASP8 (105856959): caspase-8 [K04398; EC 3.4.22.61]
  CASP9 (105870442): caspase-9 [K04399; EC 3.4.22.62]
  TAB2 (105868645): TGF-beta-activated kinase 1 and MAP3K7-binding protein 2 [K04404]
  MAP3K7 (105863624): mitogen-activated protein kinase kinase kinase 7 isoform X1 [K04427; EC 2.7.11.25]
  MAPK8 (105860097): mitogen-activated protein kinase 8 isoform X1 [K04440; EC 2.7.11.24]
  MAPK10 (105864291): mitogen-activated protein kinase 8/9/10 (c-Jun N-terminal kinase) [K04440; EC 2.7.11.24]
  MAPK9 (105865754): mitogen-activated protein kinase 9 isoform X1 [K04440; EC 2.7.11.24]
  MAPK10 (105874790): mitogen-activated protein kinase 10 isoform X1 [K04440; EC 2.7.11.24]
  JUN (105882585): transcription factor AP-1 [K04448]
  TP53 (105877486): cellular tumor antigen p53 [K04451]
  AKT1 (105861093): RAC-alpha serine/threonine-protein kinase isoform X1 [K04456; EC 2.7.11.1]
  AKT3 (105863738): RAC-gamma serine/threonine-protein kinase isoform X1 [K04456; EC 2.7.11.1]
  AKT2 (105876768): RAC-beta serine/threonine-protein kinase isoform X1 [K04456; EC 2.7.11.1]
  105867131: inhibitor of nuclear factor kappa-B kinase subunit alpha [K04467; EC 2.7.11.10]
  CHUK (105873508): LOW QUALITY PROTEIN: inhibitor of nuclear factor kappa-B kinase subunit alpha [K04467; EC 2.7.11.10]
  CCND1 (105867511): G1/S-specific cyclin-D1 [K04503]
  IL1B (105859190): interleukin-1 beta [K04519]
  BCL2L1 (105865947): bcl-2-like protein 1 [K04570]
  105867140: bcl-2-like protein 1 [K04570]
  105870495: bcl-2-like protein 1 [K04570]
  STAT3 (105859419): signal transducer and activator of transcription 3 isoform X1 [K04692]
  IRF9 (105866586): interferon regulatory factor 9 isoform X2 [K04693]
  BID (105861876): BH3-interacting domain death agonist isoform X1 [K04726]
  MYD88 (105866806): myeloid differentiation primary response protein MyD88 [K04729]
  IRAK1 (105867330): interleukin-1 receptor-associated kinase 1 isoform X1 [K04730; EC 2.7.11.1]
  IRAK4 (105861650): interleukin-1 receptor-associated kinase 4 isoform X1 [K04733; EC 2.7.11.1]
  NFKBIA (105855502): NF-kappa-B inhibitor alpha [K04734]
  RELA (105878531): transcription factor p65 isoform X1 [K04735]
  IL2RA (105858205): interleukin-2 receptor subunit alpha [K05068]
  IL2RB (105883739): interleukin-2 receptor subunit beta isoform X1 [K05069]
  IL2RG (105855320): cytokine receptor common subunit gamma [K05070]
  IFNAR1 (105861517): interferon alpha/beta receptor 1 [K05130]
  IFNAR2 (105880106): interferon alpha/beta receptor 2 isoform X1 [K05131]
  TLR7 (105882440): toll-like receptor 7 [K05404]
  IL6 (105875882): interleukin-6 [K05405]
  IL12A (105881187): interleukin-12 subunit alpha isoform X1 [K05406]
  TBK1 (105880966): serine/threonine-protein kinase TBK1 isoform X1 [K05410; EC 2.7.11.10]
  IRF3 (105865644): interferon regulatory factor 3 isoform X1 [K05411]
  105874211: interferon alpha-10-like [K05414]
  105874212: interferon alpha-10-like [K05414]
  105874214: interferon alpha-4-like [K05414]
  105874217: interferon alpha-10-like [K05414]
  IFNB1 (105874210): interferon beta [K05415]
  IL12B (105871571): interleukin-12 subunit beta [K05425]
  IL2 (105882081): interleukin-2 [K05429]
  MSN (105856853): moesin [K05763]
  CD3D (105876053): T-cell surface glycoprotein CD3 delta chain [K06450]
  CD3E (105876056): T-cell surface glycoprotein CD3 epsilon chain [K06451]
  CD3G (105876052): T-cell surface glycoprotein CD3 gamma chain [K06452]
  CD28 (105856925): T-cell-specific surface glycoprotein CD28 [K06470]
  SLAMF1 (105862713): signaling lymphocytic activation molecule family member 1 [K06536]
  105885453: CD209 antigen-like [K06563]
  105885647: CD209 antigen-like protein 2 [K06563]
  CDKN1B (105876702): cyclin-dependent kinase inhibitor 1B [K06624]
  CCNE2 (105875662): G1/S-specific cyclin-E2 isoform X1 [K06626]
  CCNE1 (105877006): G1/S-specific cyclin-E1 [K06626]
  IKBKB (105878144): inhibitor of nuclear factor kappa-B kinase subunit beta isoform X1 [K07209; EC 2.7.11.10]
  IKBKG (105867816): NF-kappa-B essential modulator isoform X1 [K07210]
  IKBKE (105868963): inhibitor of nuclear factor kappa-B kinase subunit epsilon isoform X1 [K07211; EC 2.7.11.10]
  RAB9A (105882430): ras-related protein Rab-9A [K07899]
  RAB9B (105884180): ras-related protein Rab-9B [K07900]
  CYCS (105875906): cytochrome c [K08738]
  105876468: cytochrome c [K08738]
  105883029: cytochrome c [K08738]
  IRF7 (105874038): interferon regulatory factor 7 isoform X1 [K09447]
  BBC3 (105869584): bcl-2-binding component 3 isoform X2 [K10132]
  RCHY1 (105860109): RING finger and CHY zinc finger domain-containing protein 1 isoform X1 [K10144; EC 2.3.2.27]
  TP73 (105877363): tumor protein p73 [K10148]
  CCND2 (105881459): G1/S-specific cyclin-D2 [K10151]
  CCND3 (105875858): G1/S-specific cyclin-D3 isoform X1 [K10152]
  TLR2 (105881794): toll-like receptor 2 [K10159]
  TLR4 (105873668): toll-like receptor 4 isoform X1 [K10160]
  105875040: toll-like receptor 9 [K10161]
  105864623: T cell receptor alpha chain V region [K10784]
  JAK1 (105872820): tyrosine-protein kinase JAK1 [K11217; EC 2.7.10.2]
  JAK3 (105854990): tyrosine-protein kinase JAK3 [K11218; EC 2.7.10.2]
  TYK2 (105885592): non-receptor tyrosine-protein kinase TYK2 isoform X1 [K11219; EC 2.7.10.2]
  STAT1 (105877906): signal transducer and activator of transcription 1-alpha/beta [K11220]
  STAT2 (105865362): signal transducer and activator of transcription 2 [K11221]
  105859421: signal transducer and activator of transcription 5A [K11223]
  STAT5B (105859420): signal transducer and activator of transcription 5B isoform X1 [K11224]
  TNFAIP3 (105862062): tumor necrosis factor alpha-induced protein 3 [K11859; EC 3.4.19.12]
  FCGR2B (105873560): low affinity immunoglobulin gamma Fc region receptor II-b isoform X1 [K12560]
  RIGI (105871184): probable ATP-dependent RNA helicase DDX58 isoform X1 [K12646; EC 5.6.2.6]
  IFIH1 (105868961): interferon-induced helicase C domain-containing protein 1 [K12647; EC 5.6.2.6]
  MAVS (105866005): mitochondrial antiviral-signaling protein isoform X1 [K12648]
  ADAR (105873198): double-stranded RNA-specific adenosine deaminase [K12968; EC 3.5.4.37]
  BAK1 (105861442): bcl-2 homologous antagonist/killer isoform X1 [K14021]
  OAS3 (105866765): 2'-5'-oligoadenylate synthase 3 isoform X1 [K14216; EC 2.7.7.84]
  OAS2 (105866766): 2'-5'-oligoadenylate synthase 2 [K14216; EC 2.7.7.84]
  OAS1 (105866767): 2'-5'-oligoadenylate synthase 1 isoform X1 [K14216; EC 2.7.7.84]
  RACK1 (105856694): guanine nucleotide-binding protein subunit beta-2-like 1 protein [K14753]
  MX1 (105863077): interferon-induced GTP-binding protein Mx1 [K14754]
  MX2 (105863084): interferon-induced GTP-binding protein Mx2 [K14754]
  EIF2AK2 (105884498): interferon-induced, double-stranded RNA-activated protein kinase isoform X1 [K16195; EC 2.7.11.1]
  CBLB (105878030): E3 ubiquitin-protein ligase CBL-B isoform X1 [K22517; EC 2.3.2.27]
